Organism: Asparagus officinalis
Source: MapMan bin assignment (PLAZA 5.0)

Genes assigned to this bin (1):
- evm.TU.AsparagusV1_06.1537.V1.1

MapMan bin: Chromatin organisation > DNA methylation > ROS1-mediated DNA demethylation > regulatory factor (MEM1)
Identifier: 12.5.3.3
Parent bin: Chromatin organisation > DNA methylation > ROS1-mediated DNA demethylation
